Protein translocation > nucleus > nucleocytoplasmic transport > nuclear pore complex (NPC) > cytoplasmic filaments
Elaeis guineensis, MapMan bin assignment (PLAZA 5.0)

Identifier: 23.5.1.1.7
Parent bin: Protein translocation > nucleus > nucleocytoplasmic transport > nuclear pore complex (NPC)
Child terms with annotated genes: Protein translocation > nucleus > nucleocytoplasmic transport > nuclear pore complex (NPC) > cytoplasmic filaments > nucleoporin (NUP214) (1); Protein translocation > nucleus > nucleocytoplasmic transport > nuclear pore complex (NPC) > cytoplasmic filaments > nucleoporin (CG1) (1)

Protein translocation > nucleus > nucleocytoplasmic transport > nuclear pore complex (NPC) > cytoplasmic filaments > nucleoporin (NUP214) (1):
- p5.00_sc00033_p0182

Protein translocation > nucleus > nucleocytoplasmic transport > nuclear pore complex (NPC) > cytoplasmic filaments > nucleoporin (CG1) (1):
p5.00_sc00077_p0004
